Purine nucleoside salvage in Hallella mizrahii

Class: Purine metabolism. Proteins placed by automatic annotation (unreviewed entries).

Other members. Genes: FYJ73_07150 (A0A7K0KES4)
